One subsystem of KBase model GCF_000328565.1, a genome-scale metabolic model of Mycobacterium sp. JS623: 19 reactions and 18 genes.
The model file names no subsystems; reactions are grouped by the subsystem or pathway that their identifiers have in BiGG, VMH, KEGG or MetaCyc, so a group may be only a fragment of its pathway.

- NADP + Pretyrosine => NADPH + CO2 + L-Tyrosine in the cytosol. L-arogenate:NADP+ oxidoreductase (EC 1.3.1.78, 1.3.1.79), encoded by MYCSM_RS29615. KEGG R00733.
- ATP + Shikimate <=> ADP + H+ + 3-phosphoshikimate in the cytosol. ATP:shikimate 3-phosphotransferase (EC 2.7.1.71), encoded by MYCSM_RS13430. KEGG R02412.
- Phosphoenolpyruvate + 3-phosphoshikimate <=> Phosphate + 5-O--1-Carboxyvinyl-3-phosphoshikimate in the cytosol. Phosphoenolpyruvate:3-phosphoshikimate 5-O-(1-carboxyvinyl)-transferase (EC 2.5.1.19), encoded by MYCSM_RS06785. KEGG R03460.
- 5-O--1-Carboxyvinyl-3-phosphoshikimate => Phosphate + Chorismate in the cytosol. 5-O-(1-Carboxyvinyl)-3-phosphoshikimate phosphate-lyase (chorismate-forming) (EC 4.2.3.5), encoded by MYCSM_RS13425. KEGG R01714.
- L-Glutamine + Chorismate => Pyruvate + L-Glutamate + H+ + Anthranilate in the cytosol. Chorismate pyruvate-lyase (amino-accepting) (EC 4.1.3.27), encoded by MYCSM_RS14340 and MYCSM_RS00110. KEGG R00986.
- Anthranilate + PRPP => PPi + H+ + N-5-phosphoribosyl-anthranilate in the cytosol. N-(5-Phospho-D-ribosyl)anthranilate:pyrophosphate phosphoribosyl-transferase (EC 2.4.2.18), no gene assigned. KEGG R01073.
- N-5-phosphoribosyl-anthranilate => 1-(2-carboxyphenylamino)-1-deoxyribulose 5-phosphate in the cytosol. N-(5-Phospho-beta-D-ribosyl)anthranilate ketol-isomerase (EC 5.3.1.24), no gene assigned. KEGG R03509.
- H+ + 1-(2-carboxyphenylamino)-1-deoxyribulose 5-phosphate => H2O + CO2 + Indoleglycerol phosphate in the cytosol. 1-(2-Carboxyphenylamino)-1-deoxy-D-ribulose-5-phosphate carboxy-lyase(cyclizing) (EC 4.1.1.48), encoded by MYCSM_RS14350. KEGG R03508.
- Indoleglycerol phosphate <=> Glyceraldehyde3-phosphate + indol in the cytosol. (1S,2R)-1-C-(indol-3-yl)glycerol 3-phosphate D-glyceraldehyde-3-phosphate-lyase (EC 4.1.2.8, 4.2.1.20), encoded by MYCSM_RS14360 and MYCSM_RS14355. KEGG R02340.
- L-Serine + indol => H2O + L-Tryptophan in the cytosol. L-serine hydro-lyase (adding indole; L-tryptophan-forming) (EC 4.2.1.122, 4.2.1.20), encoded by MYCSM_RS14360 and MYCSM_RS14355. KEGG R00674.
- Chorismate => Prephenate in the cytosol. Chorismate pyruvatemutase (EC 5.4.99.5), encoded by MYCSM_RS16270. KEGG R01715.
- H+ + Prephenate => H2O + CO2 + Phenylpyruvate in the cytosol. prephenate hydro-lyase (decarboxylating; phenylpyruvate-forming) (EC 4.2.1.51, 4.2.1.91), encoded by MYCSM_RS29990 or MYCSM_RS22970. KEGG R01373.
- Oxaloacetate + Pretyrosine <=> L-Aspartate + Prephenate in the cytosol. L-arogenate:2-oxoglutarate aminotransferase (EC 2.6.1.57, 2.6.1.78), encoded by MYCSM_RS29715. KEGG R01731.
- NH3 + Chorismate => H2O + Pyruvate + H+ + Anthranilate in the cytosol. chorismate pyruvate-lyase (amino-accepting; anthranilate-forming) (EC 4.1.3.27), encoded by MYCSM_RS14340 and MYCSM_RS00110. KEGG R00985.
- NADP + Shikimate <=> NADPH + H+ + 3-Dehydroshikimate in the cytosol. Shikimate:NADP+ 3-oxidoreductase (EC 1.1.1.25, 1.1.1.282), encoded by MYCSM_RS13395 or MYCSM_RS25200. KEGG R02413.
- H2O + Phosphoenolpyruvate + D-Erythrose4-phosphate => Phosphate + DAHP in the cytosol. Phosphoenolpyruvate:D-erythrose-4-phosphate C-(1-carboxyvinyl)transferase (phosphate hydrolysing, 2-carboxy-2-oxoethyl-forming) (EC 2.5.1.54, 4.1.2.15), encoded by MYCSM_RS18655. KEGG R01826.
- DAHP => Phosphate + 5-Dehydroquinate in the cytosol. 2-Dehydro-3-deoxy-D-arabino-heptonate 7-phosphate phosphate-lyase (cyclyzing) (EC 4.2.3.4), encoded by MYCSM_RS13435. KEGG R03083.
- 5-Dehydroquinate => H2O + 3-Dehydroshikimate in the cytosol. 3-Dehydroquinate hydro-lyase (EC 4.2.1.10), encoded by MYCSM_RS13440. KEGG R03084.
- NAD + Pretyrosine => NADH + CO2 + L-Tyrosine in the cytosol. L-arogenate:NAD+ oxidoreductase (EC 1.3.1.43, 1.3.1.79), encoded by MYCSM_RS29615. KEGG R00732.

Subsystem: Phenylalanine, tyrosine and tryptophan biosynthesis